Pathway: Mycolic acid biosynthesis - Mycobacterium antarcticum
KEGG pathway myq00074
Organism: Mycobacterium antarcticum (Prokaryotes > Bacteria > Actinomycetota > Mycolicibacterium)
Derived from the reference map by orthology, which does not show that the pathway is active here.
Only part of this genome's gene assignments is listed here.
Class: Metabolism > Lipid metabolism

[Mycolic acid biosynthesis, meromycolic acid + alpha-carboxyacyl-CoA + trehalose => TMM => TDM/mAGP/GMM (module M00887, complete in this genome)]
(1) Very-long-chain acyl-CoA => Very-long-chain alpha-carboxyacyl-CoA. ATP + Very-long-chain acyl-CoA + HCO3- <=> ADP + Orthophosphate + Very-long-chain alpha-carboxyacyl-CoA (R13256, EC 6.4.1.-). Catalysed by long-chain acyl-CoA carboxylase carboxyl transferase subunit: TUM20985_03230.
(2) New starting compound: Meromycolic acid => Meromycoloyl-[acp Pks13]. ATP + Meromycolic acid + Acyl-carrier protein <=> AMP + Diphosphate + Meromycoloyl-[acp Pks13] (R13274, EC 6.2.1.-). Catalysed by fatty acyl-AMP ligase FadD32: TUM20985_03210.
(3) Meromycoloyl-[acp Pks13] + Very-long-chain alpha-carboxyacyl-CoA + alpha,alpha-Trehalose => Trehalose mycolic-beta-ketoester. Reaction R13275.
(4) Trehalose mycolic-beta-ketoester => Trehalose monomycolate. Reaction R13276.
(5) Trehalose monomycolate => Trehalose dimycolate. 2 Trehalose monomycolate <=> alpha,alpha-Trehalose + Trehalose dimycolate (R13277, EC 2.3.1.122). Catalysed by diacylglycerol O-acyltransferase / trehalose O-mycolyltransferase / mycolyltransferase Ag85: fbpB_1 (TUM20985_42420).
(6) From the product of step 4: Trehalose monomycolate => mAGP. Trehalose monomycolate + AGP <=> alpha,alpha-Trehalose + mAGP (R13278, EC 2.3.1.-). Catalysed by diacylglycerol O-acyltransferase / trehalose O-mycolyltransferase / mycolyltransferase Ag85: fbpB_1.
(7) From the product of step 4: Trehalose monomycolate + D-Glucose => Glucose monomycolate. Trehalose monomycolate + D-Glucose <=> alpha,alpha-Trehalose + Glucose monomycolate (R13280, EC 2.3.1.-). Catalysed by diacylglycerol O-acyltransferase / trehalose O-mycolyltransferase / mycolyltransferase Ag85: fbpB_1.

[Further reactions]
Acetyl-CoA => Malonyl-CoA. ATP + Acetyl-CoA + HCO3- <=> ADP + Orthophosphate + Malonyl-CoA (R00742, EC 6.4.1.2). Catalysed by acetyl-CoA/propionyl-CoA carboxylase carboxyl transferase subunit: accD6 (TUM20985_20820).
Malonyl-CoA + Acyl-carrier protein => Malonyl-[acyl-carrier protein]. Malonyl-CoA + Acyl-carrier protein <=> CoA + Malonyl-[acyl-carrier protein] (R01626, EC 2.3.1.39). Catalysed by [acyl-carrier-protein] S-malonyltransferase: fabD (TUM20985_20860), fabD2 (TUM20985_47590).
Long-chain (3R)-3-hydroxyacyl-[acyl-carrier protein] => Long-chain trans-2-enoyl-[acyl-carrier protein]. Long-chain (3R)-3-hydroxyacyl-[acyl-carrier protein] <=> Long-chain trans-2-enoyl-[acyl-carrier protein] + H2O (R13260, EC 4.2.1.-). Catalysed by meromycolic acid (3R)-3-hydroxyacyl-[acyl-carrier protein] dehydratase HadB: TUM20985_48210; meromycolic acid (3R)-3-hydroxyacyl-[acyl-carrier protein] dehydratase HadAB: TUM20985_56760.
Long-chain trans-2-enoyl-[acyl-carrier protein] => Long-chain acyl-[acyl-carrier protein]. Long-chain acyl-[acyl-carrier protein] + NAD+ <=> Long-chain trans-2-enoyl-[acyl-carrier protein] + NADH + H+ (R13261, EC 1.3.1.118). Catalysed by meromycolic acid enoyl-[acyl-carrier protein] reductase: inhA (TUM20985_31290).
Very-long-chain 3-oxoacyl-[acyl-carrier protein] => Very-long-chain (3R)-3-hydroxyacyl-[acyl-carrier protein]. Very-long-chain (3R)-3-hydroxyacyl-[acyl-carrier protein] + NADP+ <=> Very-long-chain 3-oxoacyl-[acyl-carrier protein] + NADPH + H+ (R13263, EC 1.1.1.-). Catalysed by meromycolic acid 3-oxoacyl-[acyl-carrier protein] reductase: fabG_3 (TUM20985_31300).
Very-long-chain (3R)-3-hydroxyacyl-[acyl-carrier protein] => Very-long-chain trans-2-enoyl-[acyl-carrier protein]. Very-long-chain (3R)-3-hydroxyacyl-[acyl-carrier protein] <=> Very-long-chain trans-2-enoyl-[acyl-carrier protein] + H2O (R13264, EC 4.2.1.-). Catalysed by meromycolic acid (3R)-3-hydroxyacyl-[acyl-carrier protein] dehydratase HadB: TUM20985_48210; meromycolic acid (3R)-3-hydroxyacyl-[acyl-carrier protein] dehydratase HadAB: TUM20985_56760.
Very-long-chain trans-2-enoyl-[acyl-carrier protein] => Very-long-chain acyl-[acyl-carrier protein]. Very-long-chain acyl-[acyl-carrier protein] + NAD+ <=> Very-long-chain trans-2-enoyl-[acyl-carrier protein] + NADH + H+ (R13265, EC 1.3.1.118). Catalysed by meromycolic acid enoyl-[acyl-carrier protein] reductase: inhA.
Ultra-long-chain mono-unsaturated 3-oxo-fatty acyl-[acyl-carrier protein] => Ultra-long-chain mono-unsaturated (3R)-3-hydroxyacyl-[acyl-carrier protein]. Ultra-long-chain mono-unsaturated (3R)-3-hydroxyacyl-[acyl-carrier protein] + NADP+ <=> Ultra-long-chain mono-unsaturated 3-oxo-fatty acyl-[acyl-carrier protein] + NADPH + H+ (R13267, EC 1.1.1.-). Catalysed by meromycolic acid 3-oxoacyl-[acyl-carrier protein] reductase: fabG_3.
Ultra-long-chain mono-unsaturated (3R)-3-hydroxyacyl-[acyl-carrier protein] => Ultra-long-chain mono-unsaturated trans-2-enoyl-[acyl-carrier protein]. Ultra-long-chain mono-unsaturated (3R)-3-hydroxyacyl-[acyl-carrier protein] <=> Ultra-long-chain mono-unsaturated trans-2-enoyl-[acyl-carrier protein] + H2O (R13268, EC 4.2.1.-). Catalysed by meromycolic acid (3R)-3-hydroxyacyl-[acyl-carrier protein] dehydratase HadB: TUM20985_48210; meromycolic acid (3R)-3-hydroxyacyl-[acyl-carrier protein] dehydratase HadAB: TUM20985_56760.
Ultra-long-chain mono-unsaturated trans-2-enoyl-[acyl-carrier protein] => Ultra-long-chain mono-unsaturated acyl-[acyl-carrier protein]. Ultra-long-chain mono-unsaturated acyl-[acyl-carrier protein] + NAD+ <=> Ultra-long-chain mono-unsaturated trans-2-enoyl-[acyl-carrier protein] + NADH + H+ (R13269, EC 1.3.1.118). Catalysed by meromycolic acid enoyl-[acyl-carrier protein] reductase: inhA.
Ultra-long-chain di-unsaturated 3-oxo-fatty acyl-[acyl-carrier protein] => Ultra-long-chain di-unsaturated (3R)-3-hydroxyacyl-[acyl-carrier protein]. Ultra-long-chain di-unsaturated (3R)-3-hydroxyacyl-[acyl-carrier protein] + NADP+ <=> Ultra-long-chain di-unsaturated 3-oxo-fatty acyl-[acyl-carrier protein] + NADPH + H+ (R13271, EC 1.1.1.-). Catalysed by meromycolic acid 3-oxoacyl-[acyl-carrier protein] reductase: fabG_3.
Ultra-long-chain di-unsaturated (3R)-3-hydroxyacyl-[acyl-carrier protein] => Ultra-long-chain di-unsaturated trans-2-enoyl-[acyl-carrier protein]. Ultra-long-chain di-unsaturated (3R)-3-hydroxyacyl-[acyl-carrier protein] <=> Ultra-long-chain di-unsaturated trans-2-enoyl-[acyl-carrier protein] + H2O (R13272, EC 4.2.1.-). Catalysed by meromycolic acid (3R)-3-hydroxyacyl-[acyl-carrier protein] dehydratase HadB: TUM20985_48210.
Ultra-long-chain di-unsaturated trans-2-enoyl-[acyl-carrier protein] => Ultra-long-chain di-unsaturated acyl-[acyl-carrier protein]. Ultra-long-chain di-unsaturated acyl-[acyl-carrier protein] + NAD+ <=> Ultra-long-chain di-unsaturated trans-2-enoyl-[acyl-carrier protein] + NADH + H+ (R13273, EC 1.3.1.118). Catalysed by meromycolic acid enoyl-[acyl-carrier protein] reductase: inhA.
Apo-[acyl-carrier protein] => Acyl-carrier protein. CoA + Apo-[acyl-carrier protein] <=> Adenosine 3',5'-bisphosphate + Acyl-carrier protein (R01625, EC 2.7.8.7). Catalysed by holo-[acyl-carrier protein] synthase: acpS_1 (TUM20985_17270), acpS_2 (TUM20985_50440).

[Other genes on the map]
TUM20985_08330: acyl-ACP desaturase [K03921; EC 1.14.19.2, 1.14.19.11, 1.14.19.26]
TUM20985_22910: putative fatty acid desaturase [K03921; EC 1.14.19.2, 1.14.19.11, 1.14.19.26]
mmaA4 (TUM20985_47790): hydroxy mycolic acid synthase MmaA4 [K26592]

[Modules complete in this genome]
Mycolic acid biosynthesis, meromycolic acid + alpha-carboxyacyl-CoA + trehalose => TMM => TDM/mAGP/GMM (M00887)
